Enzyme classification > EC_5 isomerases
Glycine max, MapMan bin assignment (PLAZA 5.0)

Identifier: 50.5
Parent bin: Enzyme classification
Child terms with annotated genes: Enzyme classification > EC_5 isomerases > EC_5.2 cis-trans-isomerase (12); Enzyme classification > EC_5 isomerases > EC_5.3 intramolecular oxidoreductase (2); Enzyme classification > EC_5 isomerases > EC_5.4 intramolecular transferase (4)

Enzyme classification > EC_5 isomerases > EC_5.2 cis-trans-isomerase (12):
CYP62, CYP45, CYP59, CYP50, Glyma.06G004100, CYP51, Glyma.01G044900, CYP56, CYP61, CYP55, CYP49, Glyma.11G176318

Enzyme classification > EC_5 isomerases > EC_5.3 intramolecular oxidoreductase (2):
Glyma.06G032500, LOC100804624

Enzyme classification > EC_5 isomerases > EC_5.4 intramolecular transferase (4):
LOC100794734 LOC100818553 LOC100806389 LOC100820155
